One subsystem of AGORA2 Aeromonas caviae FDAARGOS 75, a genome-scale metabolic model of Aeromonas caviae FDAARGOS 75, version 2.01: 5 reactions and 4 genes.

1. Propanoate:CoA ligase (AMP-forming) irreversible
   ATP + H+ + Propionate → Propinol adenylate + Diphosphate  (cytosol)
   Genes: Aeromonas_caviae_FDAARGOS_75__.RAST.CDS.4035

2. Propinol Adenylate:Coa Ligase (AMP-Forming) Ec:6.2.1.17 Ec:6.2.1.1
   Propinol adenylate + CoA ⇌ AMP + H+ + Propanoyl-CoA  (cytosol)
   Genes: Aeromonas_caviae_FDAARGOS_75__.RAST.CDS.4035

3. ATP:(R)-Glycerate 3-Phosphotransferase Ec:2.7.1.31
   ATP + D-glycerate → 3-Phospho-D-glycerate + ADP + H+  (cytosol)
   Genes: Aeromonas_caviae_FDAARGOS_75__.RAST.CDS.1415 or Aeromonas_caviae_FDAARGOS_75__.RAST.CDS.489

4. Isocitrate:NADP+ Oxidoreductase (Decarboxylating) Ec:1.1.1.42
   Isocitrate + NADP+ ⇌ oxalatosuccinate(3-) + H+ + NADPH  (cytosol)
   Genes: Aeromonas_caviae_FDAARGOS_75__.RAST.CDS.2147

5. Oxalosuccinate:NADP+ Oxidoreductase (Decarboxylating) Ec:1.1.1.42
   oxalatosuccinate(3-) + H+ → 2-Oxoglutarate + CO2  (cytosol)
   Genes: Aeromonas_caviae_FDAARGOS_75__.RAST.CDS.2147

Subsystem: Unassigned